Sgo1
Organism: Mus musculus (translated from human by orthology)
Identifier: Q9CXH7
Protein name: Shugoshin 1

Regulation collected from pathway and interaction resources:
1. Cdk1 (Cyclin-dependent kinase 1) activates Sgo1 [PhosphoSite, REACH, SIGNOR, Sparser, iPTMnet; PMID 23242214, 24055156, 26365192, 29312936, 29971233, 32451529]
2. Ppp2r1a (Serine/threonine-protein phosphatase 2A 65 kDa regulatory subunit A alpha isoform) activates Sgo1 [HINT, HPRD, SIGNOR, Wang; PMID 28330616, 33961781, 16541024, 16541025, 16580887]
3. Nek2 (Serine/threonine-protein kinase Nek2) activates Sgo1 [HPRD, PhosphoSite, SIGNOR, SPIKE, Sparser, Wang, dbPTM, iPTMnet, phosphoELM; PMID 17621308, 22201785, 18669648]
4. Aurka (Aurora kinase A) activates Sgo1 [SIGNOR; PMID 16824953]
5. Bub1 activates Sgo1 [SIGNOR; PMID 19015261]
6. H2ac1 activates Sgo1 [SIGNOR; PMID 24055156]
7. H2ac12 (Histone H2A type 1-H) activates Sgo1 [SIGNOR; PMID 24055156]
8. H2ac20 (Histone H2A type 2-C) activates Sgo1 [SIGNOR; PMID 24055156]
9. H2ac21 (Histone H2A type 2-B) activates Sgo1 [SIGNOR; PMID 24055156]
10. H2ac25 (Histone H2A type 3) activates Sgo1 [SIGNOR; PMID 24055156]
11. H2ac4 (Histone H2A type 1-B) activates Sgo1 [SIGNOR; PMID 24055156]
12. H2aj (Histone H2A.J) activates Sgo1 [SIGNOR; PMID 24055156]
13. H2ax (Histone H2AX) activates Sgo1 [SIGNOR; PMID 24055156]
14. Hist1h2af (Histone H2A type 1-F) activates Sgo1 [SIGNOR; PMID 24055156]
15. Hist2h2aa1; Hist2h2aa2 (Histone H2A type 2-A) activates Sgo1 [SIGNOR; PMID 24055156]
16. Plk1 (Serine/threonine-protein kinase PLK1) activates Sgo1 [NCI-PID, Wang, iPTMnet; PMID 18331714]
17. E2f4 (Transcription factor E2F4) regulates transcription of Sgo1 [ENCODE-proximal, HTRIdb, PAZAR, ReMap, DoRothEA confidence B; PMID 17531812]
18. Phosphorylation at Thr14 by Nek2 [SIGNOR; PMID 17621308]
19. Phosphorylation at Ser73 by Plk1 [NCI-PID, PhosphoSite; PMID 18331714]
20. Phosphorylation at Thr146 by Plk1 [NCI-PID, PhosphoSite; PMID 18331714]
21. Phosphorylation at Ser497 by Nek2 [HPRD, PhosphoSite, SIGNOR, dbPTM, phosphoELM; PMID 17621308, 18669648]
22. Binding partners, no direction known: Cbx5 [HINT, IntAct; PMID 18716626, 20562864, 21346195]; Ppp2ca [HINT, HPRD, IntAct, SPIKE, Wang; PMID 16541025, 18716626, 19716788, 27880917, 28330616, 33961781, 35271311, 17145710]; Ppp2cb [HPRD, Wang; PMID 16541024, 16541025]; Ppp2r1b [HPRD, Wang; PMID 16541024, 16541025]; Ppp2r5a [HINT, HPRD, IntAct, SPIKE, Wang; PMID 16541025, 33961781, 16541024, 17145710]; Ppp2r5b [HPRD, Wang; PMID 16541024, 16541025]; Ppp2r5c [HINT, HPRD, Wang; PMID 19716788, 33961781, 16541024, 16541025]; Ppp2r5d [HINT, HPRD, IntAct, SPIKE, Wang; PMID 16541025, 21666598, 33961781, 16541024, 17145710]; Ppp2r5e [HPRD, Wang; PMID 16541024, 16541025]; Stag2 [HINT, IntAct; PMID 23242214, 25173175, 29263825, 37081319]